Schizosaccharomyces_pombe (Yeast-Species-GEMs, models): Glycerolipid metabolism (part 2 of 3)
Organism: Schizosaccharomyces pombe
320 reactions and 16 genes.

reaction | equation | compartment | EC | gene rule | PMID
r_2925: PE (1-16:1, 2-16:1) diacylglycerol (1-16:1, 2-18:1) acyltransferase, ER membrane | diglyceride (1-16:1, 2-18:1) + phosphatidylethanolamine (1-16:1, 2-16:1) <-> triglyceride (1-16:1, 2-18:1, 3-16:1) + 1-acylglycerophosphoethanolamine (16:1) | endoplasmic reticulum membrane | 2.3.1.158 | PDAT_SCHPO | -
r_2926: PE (1-18:0, 2-16:1) diacylglycerol (1-16:1, 2-18:1) acyltransferase, ER membrane | diglyceride (1-16:1, 2-18:1) + phosphatidylethanolamine (1-18:0, 2-16:1) <-> triglyceride (1-16:1, 2-18:1, 3-16:1) + 1-acylglycerophosphoethanolamine (18:0) | endoplasmic reticulum membrane | 2.3.1.158 | PDAT_SCHPO | -
r_2927: PE (1-18:1, 2-16:1) diacylglycerol (1-16:1, 2-18:1) acyltransferase, ER membrane | diglyceride (1-16:1, 2-18:1) + phosphatidylethanolamine (1-18:1, 2-16:1) <-> triglyceride (1-16:1, 2-18:1, 3-16:1) + 1-acylglycerophosphoethanolamine (18:1) | endoplasmic reticulum membrane | 2.3.1.158 | PDAT_SCHPO | -
r_2988: PC (1-16:0, 2-16:1) diacylglycerol (1-16:1, 2-18:1) acyltransferase, ER membrane | diglyceride (1-16:1, 2-18:1) + phosphatidylcholine (1-16:0, 2-16:1) <-> triglyceride (1-16:1, 2-18:1, 3-16:1) + 1-acylglycerophosphocholine (16:0) | endoplasmic reticulum membrane | 2.3.1.158 | PDAT_SCHPO | -
r_2989: PC (1-16:1, 2-16:1) diacylglycerol (1-16:1, 2-18:1) acyltransferase, ER membrane | diglyceride (1-16:1, 2-18:1) + phosphatidylcholine (1-16:1, 2-16:1) <-> triglyceride (1-16:1, 2-18:1, 3-16:1) + 1-acylglycerophosphocholine (16:1) | endoplasmic reticulum membrane | 2.3.1.158 | PDAT_SCHPO | -
r_2991: PC (1-18:1, 2-16:1) diacylglycerol (1-16:1, 2-18:1) acyltransferase, ER membrane | diglyceride (1-16:1, 2-18:1) + phosphatidylcholine (1-18:1, 2-16:1) <-> triglyceride (1-16:1, 2-18:1, 3-16:1) + 1-acylglycerophosphocholine (18:1) | endoplasmic reticulum membrane | 2.3.1.158 | PDAT_SCHPO | -
r_2995: PC (1-18:1, 2-18:1) diacylglycerol (1-16:1, 2-18:1) acyltransferase, ER membrane | diglyceride (1-16:1, 2-18:1) + phosphatidylcholine (1-18:1, 2-18:1) <-> triglyceride (1-16:1, 2-18:1, 3-18:1) + 1-acylglycerophosphocholine (18:1) | endoplasmic reticulum membrane | 2.3.1.158 | PDAT_SCHPO | -
r_2928: PE (1-16:0, 2-18:1) diacylglycerol (1-16:1, 2-18:1) acyltransferase, ER membrane | diglyceride (1-16:1, 2-18:1) + phosphatidylethanolamine (1-16:0, 2-18:1) <-> triglyceride (1-16:1, 2-18:1, 3-18:1) + 1-acylglycerophosphoethanolamine (16:0) | endoplasmic reticulum membrane | 2.3.1.158 | PDAT_SCHPO | -
r_2929: PE (1-16:1, 2-18:1) diacylglycerol (1-16:1, 2-18:1) acyltransferase, ER membrane | diglyceride (1-16:1, 2-18:1) + phosphatidylethanolamine (1-16:1, 2-18:1) <-> triglyceride (1-16:1, 2-18:1, 3-18:1) + 1-acylglycerophosphoethanolamine (16:1) | endoplasmic reticulum membrane | 2.3.1.158 | PDAT_SCHPO | -
r_2930: PE (1-18:0, 2-18:1) diacylglycerol (1-16:1, 2-18:1) acyltransferase, ER membrane | diglyceride (1-16:1, 2-18:1) + phosphatidylethanolamine (1-18:0, 2-18:1) <-> triglyceride (1-16:1, 2-18:1, 3-18:1) + 1-acylglycerophosphoethanolamine (18:0) | endoplasmic reticulum membrane | 2.3.1.158 | PDAT_SCHPO | -
r_2931: PE (1-18:1, 2-18:1) diacylglycerol (1-16:1, 2-18:1) acyltransferase, ER membrane | diglyceride (1-16:1, 2-18:1) + phosphatidylethanolamine (1-18:1, 2-18:1) <-> triglyceride (1-16:1, 2-18:1, 3-18:1) + 1-acylglycerophosphoethanolamine (18:1) | endoplasmic reticulum membrane | 2.3.1.158 | PDAT_SCHPO | -
r_2992: PC (1-16:0, 2-18:1) diacylglycerol (1-16:1, 2-18:1) acyltransferase, ER membrane | diglyceride (1-16:1, 2-18:1) + phosphatidylcholine (1-16:0, 2-18:1) <-> triglyceride (1-16:1, 2-18:1, 3-18:1) + 1-acylglycerophosphocholine (16:0) | endoplasmic reticulum membrane | 2.3.1.158 | PDAT_SCHPO | -
r_2993: PC (1-16:1, 2-18:1) diacylglycerol (1-16:1, 2-18:1) acyltransferase, ER membrane | diglyceride (1-16:1, 2-18:1) + phosphatidylcholine (1-16:1, 2-18:1) <-> triglyceride (1-16:1, 2-18:1, 3-18:1) + 1-acylglycerophosphocholine (16:1) | endoplasmic reticulum membrane | 2.3.1.158 | PDAT_SCHPO | -
r_2994: PC (1-18:0, 2-18:1) diacylglycerol (1-16:1, 2-18:1) acyltransferase, ER membrane | diglyceride (1-16:1, 2-18:1) + phosphatidylcholine (1-18:0, 2-18:1) <-> triglyceride (1-16:1, 2-18:1, 3-18:1) + 1-acylglycerophosphocholine (18:0) | endoplasmic reticulum membrane | 2.3.1.158 | PDAT_SCHPO | -
r_2998: PC (1-18:0, 2-16:1) diacylglycerol (1-18:0, 2-18:1) acyltransferase, ER membrane | diglyceride (1-18:0, 2-18:1) + phosphatidylcholine (1-18:0, 2-16:1) <-> triglyceride (1-18:0, 2-18:1, 3-16:1) + 1-acylglycerophosphocholine (18:0) | endoplasmic reticulum membrane | 2.3.1.158 | PDAT_SCHPO | -
r_2932: PE (1-16:0, 2-16:1) diacylglycerol (1-18:0, 2-18:1) acyltransferase, ER membrane | diglyceride (1-18:0, 2-18:1) + phosphatidylethanolamine (1-16:0, 2-16:1) <-> triglyceride (1-18:0, 2-18:1, 3-16:1) + 1-acylglycerophosphoethanolamine (16:0) | endoplasmic reticulum membrane | 2.3.1.158 | PDAT_SCHPO | -
r_2933: PE (1-16:1, 2-16:1) diacylglycerol (1-18:0, 2-18:1) acyltransferase, ER membrane | diglyceride (1-18:0, 2-18:1) + phosphatidylethanolamine (1-16:1, 2-16:1) <-> triglyceride (1-18:0, 2-18:1, 3-16:1) + 1-acylglycerophosphoethanolamine (16:1) | endoplasmic reticulum membrane | 2.3.1.158 | PDAT_SCHPO | -
r_2934: PE (1-18:0, 2-16:1) diacylglycerol (1-18:0, 2-18:1) acyltransferase, ER membrane | diglyceride (1-18:0, 2-18:1) + phosphatidylethanolamine (1-18:0, 2-16:1) <-> triglyceride (1-18:0, 2-18:1, 3-16:1) + 1-acylglycerophosphoethanolamine (18:0) | endoplasmic reticulum membrane | 2.3.1.158 | PDAT_SCHPO | -
r_2935: PE (1-18:1, 2-16:1) diacylglycerol (1-18:0, 2-18:1) acyltransferase, ER membrane | diglyceride (1-18:0, 2-18:1) + phosphatidylethanolamine (1-18:1, 2-16:1) <-> triglyceride (1-18:0, 2-18:1, 3-16:1) + 1-acylglycerophosphoethanolamine (18:1) | endoplasmic reticulum membrane | 2.3.1.158 | PDAT_SCHPO | -
r_2996: PC (1-16:0, 2-16:1) diacylglycerol (1-18:0, 2-18:1) acyltransferase, ER membrane | diglyceride (1-18:0, 2-18:1) + phosphatidylcholine (1-16:0, 2-16:1) <-> triglyceride (1-18:0, 2-18:1, 3-16:1) + 1-acylglycerophosphocholine (16:0) | endoplasmic reticulum membrane | 2.3.1.158 | PDAT_SCHPO | -
r_2997: PC (1-16:1, 2-16:1) diacylglycerol (1-18:0, 2-18:1) acyltransferase, ER membrane | diglyceride (1-18:0, 2-18:1) + phosphatidylcholine (1-16:1, 2-16:1) <-> triglyceride (1-18:0, 2-18:1, 3-16:1) + 1-acylglycerophosphocholine (16:1) | endoplasmic reticulum membrane | 2.3.1.158 | PDAT_SCHPO | -
r_2999: PC (1-18:1, 2-16:1) diacylglycerol (1-18:0, 2-18:1) acyltransferase, ER membrane | diglyceride (1-18:0, 2-18:1) + phosphatidylcholine (1-18:1, 2-16:1) <-> triglyceride (1-18:0, 2-18:1, 3-16:1) + 1-acylglycerophosphocholine (18:1) | endoplasmic reticulum membrane | 2.3.1.158 | PDAT_SCHPO | -
r_3003: PC (1-18:1, 2-18:1) diacylglycerol (1-18:0, 2-18:1) acyltransferase, ER membrane | diglyceride (1-18:0, 2-18:1) + phosphatidylcholine (1-18:1, 2-18:1) <-> triglyceride (1-18:0, 2-18:1, 3-18:1) + 1-acylglycerophosphocholine (18:1) | endoplasmic reticulum membrane | 2.3.1.158 | PDAT_SCHPO | -
r_2936: PE (1-16:0, 2-18:1) diacylglycerol (1-18:0, 2-18:1) acyltransferase, ER membrane | diglyceride (1-18:0, 2-18:1) + phosphatidylethanolamine (1-16:0, 2-18:1) <-> triglyceride (1-18:0, 2-18:1, 3-18:1) + 1-acylglycerophosphoethanolamine (16:0) | endoplasmic reticulum membrane | 2.3.1.158 | PDAT_SCHPO | -
r_2937: PE (1-16:1, 2-18:1) diacylglycerol (1-18:0, 2-18:1) acyltransferase, ER membrane | diglyceride (1-18:0, 2-18:1) + phosphatidylethanolamine (1-16:1, 2-18:1) <-> triglyceride (1-18:0, 2-18:1, 3-18:1) + 1-acylglycerophosphoethanolamine (16:1) | endoplasmic reticulum membrane | 2.3.1.158 | PDAT_SCHPO | -
r_2938: PE (1-18:0, 2-18:1) diacylglycerol (1-18:0, 2-18:1) acyltransferase, ER membrane | diglyceride (1-18:0, 2-18:1) + phosphatidylethanolamine (1-18:0, 2-18:1) <-> triglyceride (1-18:0, 2-18:1, 3-18:1) + 1-acylglycerophosphoethanolamine (18:0) | endoplasmic reticulum membrane | 2.3.1.158 | PDAT_SCHPO | -
r_2939: PE (1-18:1, 2-18:1) diacylglycerol (1-18:0, 2-18:1) acyltransferase, ER membrane | diglyceride (1-18:0, 2-18:1) + phosphatidylethanolamine (1-18:1, 2-18:1) <-> triglyceride (1-18:0, 2-18:1, 3-18:1) + 1-acylglycerophosphoethanolamine (18:1) | endoplasmic reticulum membrane | 2.3.1.158 | PDAT_SCHPO | -
r_3000: PC (1-16:0, 2-18:1) diacylglycerol (1-18:0, 2-18:1) acyltransferase, ER membrane | diglyceride (1-18:0, 2-18:1) + phosphatidylcholine (1-16:0, 2-18:1) <-> triglyceride (1-18:0, 2-18:1, 3-18:1) + 1-acylglycerophosphocholine (16:0) | endoplasmic reticulum membrane | 2.3.1.158 | PDAT_SCHPO | -
r_3001: PC (1-16:1, 2-18:1) diacylglycerol (1-18:0, 2-18:1) acyltransferase, ER membrane | diglyceride (1-18:0, 2-18:1) + phosphatidylcholine (1-16:1, 2-18:1) <-> triglyceride (1-18:0, 2-18:1, 3-18:1) + 1-acylglycerophosphocholine (16:1) | endoplasmic reticulum membrane | 2.3.1.158 | PDAT_SCHPO | -
r_3002: PC (1-18:0, 2-18:1) diacylglycerol (1-18:0, 2-18:1) acyltransferase, ER membrane | diglyceride (1-18:0, 2-18:1) + phosphatidylcholine (1-18:0, 2-18:1) <-> triglyceride (1-18:0, 2-18:1, 3-18:1) + 1-acylglycerophosphocholine (18:0) | endoplasmic reticulum membrane | 2.3.1.158 | PDAT_SCHPO | -
r_3006: PC (1-18:0, 2-16:1) diacylglycerol (1-18:1, 2-18:1) acyltransferase, ER membrane | diglyceride (1-18:1, 2-18:1) + phosphatidylcholine (1-18:0, 2-16:1) <-> triglyceride (1-18:1, 2-18:1, 3-16:1) + 1-acylglycerophosphocholine (18:0) | endoplasmic reticulum membrane | 2.3.1.158 | PDAT_SCHPO | -
r_2940: PE (1-16:0, 2-16:1) diacylglycerol (1-18:1, 2-18:1) acyltransferase, ER membrane | diglyceride (1-18:1, 2-18:1) + phosphatidylethanolamine (1-16:0, 2-16:1) <-> triglyceride (1-18:1, 2-18:1, 3-16:1) + 1-acylglycerophosphoethanolamine (16:0) | endoplasmic reticulum membrane | 2.3.1.158 | PDAT_SCHPO | -
r_2941: PE (1-16:1, 2-16:1) diacylglycerol (1-18:1, 2-18:1) acyltransferase, ER membrane | diglyceride (1-18:1, 2-18:1) + phosphatidylethanolamine (1-16:1, 2-16:1) <-> triglyceride (1-18:1, 2-18:1, 3-16:1) + 1-acylglycerophosphoethanolamine (16:1) | endoplasmic reticulum membrane | 2.3.1.158 | PDAT_SCHPO | -
r_2942: PE (1-18:0, 2-16:1) diacylglycerol (1-18:1, 2-18:1) acyltransferase, ER membrane | diglyceride (1-18:1, 2-18:1) + phosphatidylethanolamine (1-18:0, 2-16:1) <-> triglyceride (1-18:1, 2-18:1, 3-16:1) + 1-acylglycerophosphoethanolamine (18:0) | endoplasmic reticulum membrane | 2.3.1.158 | PDAT_SCHPO | -
r_2943: PE (1-18:1, 2-16:1) diacylglycerol (1-18:1, 2-18:1) acyltransferase, ER membrane | diglyceride (1-18:1, 2-18:1) + phosphatidylethanolamine (1-18:1, 2-16:1) <-> triglyceride (1-18:1, 2-18:1, 3-16:1) + 1-acylglycerophosphoethanolamine (18:1) | endoplasmic reticulum membrane | 2.3.1.158 | PDAT_SCHPO | -
r_3004: PC (1-16:0, 2-16:1) diacylglycerol (1-18:1, 2-18:1) acyltransferase, ER membrane | diglyceride (1-18:1, 2-18:1) + phosphatidylcholine (1-16:0, 2-16:1) <-> triglyceride (1-18:1, 2-18:1, 3-16:1) + 1-acylglycerophosphocholine (16:0) | endoplasmic reticulum membrane | 2.3.1.158 | PDAT_SCHPO | -
r_3005: PC (1-16:1, 2-16:1) diacylglycerol (1-18:1, 2-18:1) acyltransferase, ER membrane | diglyceride (1-18:1, 2-18:1) + phosphatidylcholine (1-16:1, 2-16:1) <-> triglyceride (1-18:1, 2-18:1, 3-16:1) + 1-acylglycerophosphocholine (16:1) | endoplasmic reticulum membrane | 2.3.1.158 | PDAT_SCHPO | -
r_3007: PC (1-18:1, 2-16:1) diacylglycerol (1-18:1, 2-18:1) acyltransferase, ER membrane | diglyceride (1-18:1, 2-18:1) + phosphatidylcholine (1-18:1, 2-16:1) <-> triglyceride (1-18:1, 2-18:1, 3-16:1) + 1-acylglycerophosphocholine (18:1) | endoplasmic reticulum membrane | 2.3.1.158 | PDAT_SCHPO | -
r_3011: PC (1-18:1, 2-18:1) diacylglycerol (1-18:1, 2-18:1) acyltransferase, ER membrane | diglyceride (1-18:1, 2-18:1) + phosphatidylcholine (1-18:1, 2-18:1) <-> triglyceride (1-18:1, 2-18:1, 3-18:1) + 1-acylglycerophosphocholine (18:1) | endoplasmic reticulum membrane | 2.3.1.158 | PDAT_SCHPO | -
r_2944: PE (1-16:0, 2-18:1) diacylglycerol (1-18:1, 2-18:1) acyltransferase, ER membrane | diglyceride (1-18:1, 2-18:1) + phosphatidylethanolamine (1-16:0, 2-18:1) <-> triglyceride (1-18:1, 2-18:1, 3-18:1) + 1-acylglycerophosphoethanolamine (16:0) | endoplasmic reticulum membrane | 2.3.1.158 | PDAT_SCHPO | -
r_2945: PE (1-16:1, 2-18:1) diacylglycerol (1-18:1, 2-18:1) acyltransferase, ER membrane | diglyceride (1-18:1, 2-18:1) + phosphatidylethanolamine (1-16:1, 2-18:1) <-> triglyceride (1-18:1, 2-18:1, 3-18:1) + 1-acylglycerophosphoethanolamine (16:1) | endoplasmic reticulum membrane | 2.3.1.158 | PDAT_SCHPO | -
r_2946: PE (1-18:0, 2-18:1) diacylglycerol (1-18:1, 2-18:1) acyltransferase, ER membrane | diglyceride (1-18:1, 2-18:1) + phosphatidylethanolamine (1-18:0, 2-18:1) <-> triglyceride (1-18:1, 2-18:1, 3-18:1) + 1-acylglycerophosphoethanolamine (18:0) | endoplasmic reticulum membrane | 2.3.1.158 | PDAT_SCHPO | -
r_2947: PE (1-18:1, 2-18:1) diacylglycerol (1-18:1, 2-18:1) acyltransferase, ER membrane | diglyceride (1-18:1, 2-18:1) + phosphatidylethanolamine (1-18:1, 2-18:1) <-> triglyceride (1-18:1, 2-18:1, 3-18:1) + 1-acylglycerophosphoethanolamine (18:1) | endoplasmic reticulum membrane | 2.3.1.158 | PDAT_SCHPO | -
r_3008: PC (1-16:0, 2-18:1) diacylglycerol (1-18:1, 2-18:1) acyltransferase, ER membrane | diglyceride (1-18:1, 2-18:1) + phosphatidylcholine (1-16:0, 2-18:1) <-> triglyceride (1-18:1, 2-18:1, 3-18:1) + 1-acylglycerophosphocholine (16:0) | endoplasmic reticulum membrane | 2.3.1.158 | PDAT_SCHPO | -
r_3009: PC (1-16:1, 2-18:1) diacylglycerol (1-18:1, 2-18:1) acyltransferase, ER membrane | diglyceride (1-18:1, 2-18:1) + phosphatidylcholine (1-16:1, 2-18:1) <-> triglyceride (1-18:1, 2-18:1, 3-18:1) + 1-acylglycerophosphocholine (16:1) | endoplasmic reticulum membrane | 2.3.1.158 | PDAT_SCHPO | -
r_3010: PC (1-18:0, 2-18:1) diacylglycerol (1-18:1, 2-18:1) acyltransferase, ER membrane | diglyceride (1-18:1, 2-18:1) + phosphatidylcholine (1-18:0, 2-18:1) <-> triglyceride (1-18:1, 2-18:1, 3-18:1) + 1-acylglycerophosphocholine (18:0) | endoplasmic reticulum membrane | 2.3.1.158 | PDAT_SCHPO | -
r_2384: diacylglycerol acyltransferase (1-16:0, 2-16:1, 3-18:0), ER membrane | stearoyl-CoA + diglyceride (1-16:0, 2-16:1) -> CoA + triglyceride (1-16:0, 2-16:1, 3-18:0) | endoplasmic reticulum membrane | 2.3.1.20, 2.3.1.22, 2.3.1.26 | AREH1_SCHPO or DGAT2_SCHPO | -
r_2392: diacylglycerol acyltransferase (1-16:0, 2-16:1, 3-18:1), ER membrane | oleoyl-CoA + diglyceride (1-16:0, 2-16:1) -> CoA + triglyceride (1-16:0, 2-16:1, 3-18:1) | endoplasmic reticulum membrane | 2.3.1.20, 2.3.1.22, 2.3.1.26 | AREH1_SCHPO or DGAT2_SCHPO | -
r_2333: 1-acyl-sn-glycerol-3-phosphate acyltransferase (1-16:0, 2-18:1), ER membrane | oleoyl-CoA + 1-acyl-sn-glycerol 3-phosphate (16:0) -> CoA + phosphatidate (1-16:0, 2-18:1) | endoplasmic reticulum membrane | 2.3.1.23, 2.3.1.51 | YLD2_SCHPO or ALE1_SCHPO | -
r_2345: PA phosphatase (1-16:0, 2-18:1), ER membrane | H2O + phosphatidate (1-16:0, 2-18:1) -> phosphate + diglyceride (1-16:0, 2-18:1) | endoplasmic reticulum membrane | 3.1.3.4 | NED1_SCHPO | -
r_2369: diacylglycerol acyltransferase (1-16:0, 2-18:1, 3-16:0), ER membrane | palmitoyl-CoA + diglyceride (1-16:0, 2-18:1) -> CoA + triglyceride (1-16:0, 2-18:1, 3-16:0) | endoplasmic reticulum membrane | 2.3.1.20, 2.3.1.22, 2.3.1.26 | AREH1_SCHPO or DGAT2_SCHPO | -
r_2377: diacylglycerol acyltransferase (1-16:0, 2-18:1, 3-16:1), ER membrane | palmitoleoyl-CoA(4-) + diglyceride (1-16:0, 2-18:1) -> CoA + triglyceride (1-16:0, 2-18:1, 3-16:1) | endoplasmic reticulum membrane | 2.3.1.20, 2.3.1.22, 2.3.1.26 | AREH1_SCHPO or DGAT2_SCHPO | -
r_2385: diacylglycerol acyltransferase (1-16:0, 2-18:1, 3-18:0), ER membrane | stearoyl-CoA + diglyceride (1-16:0, 2-18:1) -> CoA + triglyceride (1-16:0, 2-18:1, 3-18:0) | endoplasmic reticulum membrane | 2.3.1.20, 2.3.1.22, 2.3.1.26 | AREH1_SCHPO or DGAT2_SCHPO | -
r_2393: diacylglycerol acyltransferase (1-16:0, 2-18:1, 3-18:1), ER membrane | oleoyl-CoA + diglyceride (1-16:0, 2-18:1) -> CoA + triglyceride (1-16:0, 2-18:1, 3-18:1) | endoplasmic reticulum membrane | 2.3.1.20, 2.3.1.22, 2.3.1.26 | AREH1_SCHPO or DGAT2_SCHPO | -
r_2309: glycerol-3-phosphate acyltransferase (16:1), ER membrane | palmitoleoyl-CoA(4-) + glycerol 3-phosphate -> CoA + 1-acyl-sn-glycerol 3-phosphate (16:1) | endoplasmic reticulum membrane | 2.3.1.15, 2.3.1.42 | YOL4_SCHPO | -
r_2334: 1-acyl-sn-glycerol-3-phosphate acyltransferase (1-16:1, 2-16:1), ER membrane | palmitoleoyl-CoA(4-) + 1-acyl-sn-glycerol 3-phosphate (16:1) -> CoA + phosphatidate (1-16:1, 2-16:1) | endoplasmic reticulum membrane | 2.3.1.23, 2.3.1.51 | ALE1_SCHPO | -
r_2346: PA phosphatase (1-16:1, 2-16:1), ER membrane | H2O + phosphatidate (1-16:1, 2-16:1) -> phosphate + diglyceride (1-16:1, 2-16:1) | endoplasmic reticulum membrane | 3.1.3.4 | NED1_SCHPO | -
r_2370: diacylglycerol acyltransferase (1-16:1, 2-16:1, 3-16:0), ER membrane | palmitoyl-CoA + diglyceride (1-16:1, 2-16:1) -> CoA + triglyceride (1-16:1, 2-16:1, 3-16:0) | endoplasmic reticulum membrane | 2.3.1.20, 2.3.1.22, 2.3.1.26 | AREH1_SCHPO or DGAT2_SCHPO | -
r_2378: diacylglycerol acyltransferase (1-16:1, 2-16:1, 3-16:1), ER membrane | palmitoleoyl-CoA(4-) + diglyceride (1-16:1, 2-16:1) -> CoA + triglyceride (1-16:1, 2-16:1, 3-16:1) | endoplasmic reticulum membrane | 2.3.1.20, 2.3.1.22, 2.3.1.26 | AREH1_SCHPO or DGAT2_SCHPO | -
r_2386: diacylglycerol acyltransferase (1-16:1, 2-16:1, 3-18:0), ER membrane | stearoyl-CoA + diglyceride (1-16:1, 2-16:1) -> CoA + triglyceride (1-16:1, 2-16:1, 3-18:0) | endoplasmic reticulum membrane | 2.3.1.20, 2.3.1.22, 2.3.1.26 | AREH1_SCHPO or DGAT2_SCHPO | -
r_2394: diacylglycerol acyltransferase (1-16:1, 2-16:1, 3-18:1), ER membrane | oleoyl-CoA + diglyceride (1-16:1, 2-16:1) -> CoA + triglyceride (1-16:1, 2-16:1, 3-18:1) | endoplasmic reticulum membrane | 2.3.1.20, 2.3.1.22, 2.3.1.26 | AREH1_SCHPO or DGAT2_SCHPO | -
r_2335: 1-acyl-sn-glycerol-3-phosphate acyltransferase (1-16:1, 2-18:1), ER membrane | oleoyl-CoA + 1-acyl-sn-glycerol 3-phosphate (16:1) -> CoA + phosphatidate (1-16:1, 2-18:1) | endoplasmic reticulum membrane | 2.3.1.23, 2.3.1.51 | YLD2_SCHPO or ALE1_SCHPO | -
r_2347: PA phosphatase (1-16:1, 2-18:1), ER membrane | H2O + phosphatidate (1-16:1, 2-18:1) -> phosphate + diglyceride (1-16:1, 2-18:1) | endoplasmic reticulum membrane | 3.1.3.4 | NED1_SCHPO | -
r_2371: diacylglycerol acyltransferase (1-16:1, 2-18:1, 3-16:0), ER membrane | palmitoyl-CoA + diglyceride (1-16:1, 2-18:1) -> CoA + triglyceride (1-16:1, 2-18:1, 3-16:0) | endoplasmic reticulum membrane | 2.3.1.20, 2.3.1.22, 2.3.1.26 | AREH1_SCHPO or DGAT2_SCHPO | -
r_2379: diacylglycerol acyltransferase (1-16:1, 2-18:1, 3-16:1), ER membrane | palmitoleoyl-CoA(4-) + diglyceride (1-16:1, 2-18:1) -> CoA + triglyceride (1-16:1, 2-18:1, 3-16:1) | endoplasmic reticulum membrane | 2.3.1.20, 2.3.1.22, 2.3.1.26 | AREH1_SCHPO or DGAT2_SCHPO | -
r_2387: diacylglycerol acyltransferase (1-16:1, 2-18:1, 3-18:0), ER membrane | stearoyl-CoA + diglyceride (1-16:1, 2-18:1) -> CoA + triglyceride (1-16:1, 2-18:1, 3-18:0) | endoplasmic reticulum membrane | 2.3.1.20, 2.3.1.22, 2.3.1.26 | AREH1_SCHPO or DGAT2_SCHPO | -
r_2395: diacylglycerol acyltransferase (1-16:1, 2-18:1, 3-18:1), ER membrane | oleoyl-CoA + diglyceride (1-16:1, 2-18:1) -> CoA + triglyceride (1-16:1, 2-18:1, 3-18:1) | endoplasmic reticulum membrane | 2.3.1.20, 2.3.1.22, 2.3.1.26 | AREH1_SCHPO or DGAT2_SCHPO | -
r_2310: glycerol-3-phosphate acyltransferase (18:0), ER membrane | stearoyl-CoA + glycerol 3-phosphate -> CoA + 1-acyl-sn-glycerol 3-phosphate (18:0) | endoplasmic reticulum membrane | 2.3.1.15, 2.3.1.42 | YOL4_SCHPO | -
r_2336: 1-acyl-sn-glycerol-3-phosphate acyltransferase (1-18:0, 2-16:1), ER membrane | palmitoleoyl-CoA(4-) + 1-acyl-sn-glycerol 3-phosphate (18:0) -> CoA + phosphatidate (1-18:0, 2-16:1) | endoplasmic reticulum membrane | 2.3.1.23, 2.3.1.51 | ALE1_SCHPO | -
r_2348: PA phosphatase (1-18:0, 2-16:1), ER membrane | H2O + phosphatidate (1-18:0, 2-16:1) -> phosphate + diglyceride (1-18:0, 2-16:1) | endoplasmic reticulum membrane | 3.1.3.4 | NED1_SCHPO | -
r_2372: diacylglycerol acyltransferase (1-18:0, 2-16:1, 3-16:0), ER membrane | palmitoyl-CoA + diglyceride (1-18:0, 2-16:1) -> CoA + triglyceride (1-18:0, 2-16:1, 3-16:0) | endoplasmic reticulum membrane | 2.3.1.20, 2.3.1.22, 2.3.1.26 | AREH1_SCHPO or DGAT2_SCHPO | -
r_2380: diacylglycerol acyltransferase (1-18:0, 2-16:1, 3-16:1), ER membrane | palmitoleoyl-CoA(4-) + diglyceride (1-18:0, 2-16:1) -> CoA + triglyceride (1-18:0, 2-16:1, 3-16:1) | endoplasmic reticulum membrane | 2.3.1.20, 2.3.1.22, 2.3.1.26 | AREH1_SCHPO or DGAT2_SCHPO | -
r_2388: diacylglycerol acyltransferase (1-18:0, 2-16:1, 3-18:0), ER membrane | stearoyl-CoA + diglyceride (1-18:0, 2-16:1) -> CoA + triglyceride (1-18:0, 2-16:1, 3-18:0) | endoplasmic reticulum membrane | 2.3.1.20, 2.3.1.22, 2.3.1.26 | AREH1_SCHPO or DGAT2_SCHPO | -
r_2396: diacylglycerol acyltransferase (1-18:0, 2-16:1, 3-18:1), ER membrane | oleoyl-CoA + diglyceride (1-18:0, 2-16:1) -> CoA + triglyceride (1-18:0, 2-16:1, 3-18:1) | endoplasmic reticulum membrane | 2.3.1.20, 2.3.1.22, 2.3.1.26 | AREH1_SCHPO or DGAT2_SCHPO | -
r_2337: 1-acyl-sn-glycerol-3-phosphate acyltransferase (1-18:0, 2-18:1), ER membrane | oleoyl-CoA + 1-acyl-sn-glycerol 3-phosphate (18:0) -> CoA + phosphatidate (1-18:0, 2-18:1) | endoplasmic reticulum membrane | 2.3.1.23, 2.3.1.51 | YLD2_SCHPO or ALE1_SCHPO | -
r_2349: PA phosphatase (1-18:0, 2-18:1), ER membrane | H2O + phosphatidate (1-18:0, 2-18:1) -> phosphate + diglyceride (1-18:0, 2-18:1) | endoplasmic reticulum membrane | 3.1.3.4 | NED1_SCHPO | -
r_2373: diacylglycerol acyltransferase (1-18:0, 2-18:1, 3-16:0), ER membrane | palmitoyl-CoA + diglyceride (1-18:0, 2-18:1) -> CoA + triglyceride (1-18:0, 2-18:1, 3-16:0) | endoplasmic reticulum membrane | 2.3.1.20, 2.3.1.22, 2.3.1.26 | AREH1_SCHPO or DGAT2_SCHPO | -
r_2381: diacylglycerol acyltransferase (1-18:0, 2-18:1, 3-16:1), ER membrane | palmitoleoyl-CoA(4-) + diglyceride (1-18:0, 2-18:1) -> CoA + triglyceride (1-18:0, 2-18:1, 3-16:1) | endoplasmic reticulum membrane | 2.3.1.20, 2.3.1.22, 2.3.1.26 | AREH1_SCHPO or DGAT2_SCHPO | -
r_2389: diacylglycerol acyltransferase (1-18:0, 2-18:1, 3-18:0), ER membrane | stearoyl-CoA + diglyceride (1-18:0, 2-18:1) -> CoA + triglyceride (1-18:0, 2-18:1, 3-18:0) | endoplasmic reticulum membrane | 2.3.1.20, 2.3.1.22, 2.3.1.26 | AREH1_SCHPO or DGAT2_SCHPO | -
r_2397: diacylglycerol acyltransferase (1-18:0, 2-18:1, 3-18:1), ER membrane | oleoyl-CoA + diglyceride (1-18:0, 2-18:1) -> CoA + triglyceride (1-18:0, 2-18:1, 3-18:1) | endoplasmic reticulum membrane | 2.3.1.20, 2.3.1.22, 2.3.1.26 | AREH1_SCHPO or DGAT2_SCHPO | -
r_2311: glycerol-3-phosphate acyltransferase (18:1), ER membrane | oleoyl-CoA + glycerol 3-phosphate -> CoA + 1-acyl-sn-glycerol 3-phosphate (18:1) | endoplasmic reticulum membrane | 2.3.1.15, 2.3.1.42 | YOL4_SCHPO | -
r_2338: 1-acyl-sn-glycerol-3-phosphate acyltransferase (1-18:1, 2-16:1), ER membrane | palmitoleoyl-CoA(4-) + 1-acyl-sn-glycerol 3-phosphate (18:1) -> CoA + phosphatidate (1-18:1, 2-16:1) | endoplasmic reticulum membrane | 2.3.1.23, 2.3.1.51 | ALE1_SCHPO | -
r_2350: PA phosphatase (1-18:1, 2-16:1), ER membrane | H2O + phosphatidate (1-18:1, 2-16:1) -> phosphate + diglyceride (1-18:1, 2-16:1) | endoplasmic reticulum membrane | 3.1.3.4 | NED1_SCHPO | -
r_2374: diacylglycerol acyltransferase (1-18:1, 2-16:1, 3-16:0), ER membrane | palmitoyl-CoA + diglyceride (1-18:1, 2-16:1) -> CoA + triglyceride (1-18:1, 2-16:1, 3-16:0) | endoplasmic reticulum membrane | 2.3.1.20, 2.3.1.22, 2.3.1.26 | AREH1_SCHPO or DGAT2_SCHPO | -
r_2382: diacylglycerol acyltransferase (1-18:1, 2-16:1, 3-16:1), ER membrane | palmitoleoyl-CoA(4-) + diglyceride (1-18:1, 2-16:1) -> CoA + triglyceride (1-18:1, 2-16:1, 3-16:1) | endoplasmic reticulum membrane | 2.3.1.20, 2.3.1.22, 2.3.1.26 | AREH1_SCHPO or DGAT2_SCHPO | -
r_2390: diacylglycerol acyltransferase (1-18:1, 2-16:1, 3-18:0), ER membrane | stearoyl-CoA + diglyceride (1-18:1, 2-16:1) -> CoA + triglyceride (1-18:1, 2-16:1, 3-18:0) | endoplasmic reticulum membrane | 2.3.1.20, 2.3.1.22, 2.3.1.26 | AREH1_SCHPO or DGAT2_SCHPO | -
r_2398: diacylglycerol acyltransferase (1-18:1, 2-16:1, 3-18:1), ER membrane | oleoyl-CoA + diglyceride (1-18:1, 2-16:1) -> CoA + triglyceride (1-18:1, 2-16:1, 3-18:1) | endoplasmic reticulum membrane | 2.3.1.20, 2.3.1.22, 2.3.1.26 | AREH1_SCHPO or DGAT2_SCHPO | -
r_2339: 1-acyl-sn-glycerol-3-phosphate acyltransferase (1-18:1, 2-18:1), ER membrane | oleoyl-CoA + 1-acyl-sn-glycerol 3-phosphate (18:1) -> CoA + phosphatidate (1-18:1, 2-18:1) | endoplasmic reticulum membrane | 2.3.1.23, 2.3.1.51 | YLD2_SCHPO or ALE1_SCHPO | -
r_2351: PA phosphatase (1-18:1, 2-18:1), ER membrane | H2O + phosphatidate (1-18:1, 2-18:1) -> phosphate + diglyceride (1-18:1, 2-18:1) | endoplasmic reticulum membrane | 3.1.3.4 | NED1_SCHPO | -
r_2375: diacylglycerol acyltransferase (1-18:1, 2-18:1, 3-16:0), ER membrane | palmitoyl-CoA + diglyceride (1-18:1, 2-18:1) -> CoA + triglyceride (1-18:1, 2-18:1, 3-16:0) | endoplasmic reticulum membrane | 2.3.1.20, 2.3.1.22, 2.3.1.26 | AREH1_SCHPO or DGAT2_SCHPO | -
r_2383: diacylglycerol acyltransferase (1-18:1, 2-18:1, 3-16:1), ER membrane | palmitoleoyl-CoA(4-) + diglyceride (1-18:1, 2-18:1) -> CoA + triglyceride (1-18:1, 2-18:1, 3-16:1) | endoplasmic reticulum membrane | 2.3.1.20, 2.3.1.22, 2.3.1.26 | AREH1_SCHPO or DGAT2_SCHPO | -
r_2391: diacylglycerol acyltransferase (1-18:1, 2-18:1, 3-18:0), ER membrane | stearoyl-CoA + diglyceride (1-18:1, 2-18:1) -> CoA + triglyceride (1-18:1, 2-18:1, 3-18:0) | endoplasmic reticulum membrane | 2.3.1.20, 2.3.1.22, 2.3.1.26 | AREH1_SCHPO or DGAT2_SCHPO | -
r_2399: diacylglycerol acyltransferase (1-18:1, 2-18:1, 3-18:1), ER membrane | oleoyl-CoA + diglyceride (1-18:1, 2-18:1) -> CoA + triglyceride (1-18:1, 2-18:1, 3-18:1) | endoplasmic reticulum membrane | 2.3.1.20, 2.3.1.22, 2.3.1.26 | AREH1_SCHPO or DGAT2_SCHPO | -
r_2312: dihydroxyacetone phosphate acyltransferase (16:0), ER membrane | palmitoyl-CoA + dihydroxyacetone phosphate -> CoA + acylglycerone phosphate (16:0) | endoplasmic reticulum membrane | 2.3.1.15, 2.3.1.42 | YOL4_SCHPO | -
r_2313: dihydroxyacetone phosphate acyltransferase (16:1), ER membrane | palmitoleoyl-CoA(4-) + dihydroxyacetone phosphate -> CoA + acylglycerone phosphate (16:1) | endoplasmic reticulum membrane | 2.3.1.15, 2.3.1.42 | YOL4_SCHPO | -
r_2314: dihydroxyacetone phosphate acyltransferase (18:0), ER membrane | stearoyl-CoA + dihydroxyacetone phosphate -> CoA + acylglycerone phosphate (18:0) | endoplasmic reticulum membrane | 2.3.1.15, 2.3.1.42 | YOL4_SCHPO | -
r_2315: dihydroxyacetone phosphate acyltransferase (18:1), ER membrane | oleoyl-CoA + dihydroxyacetone phosphate -> CoA + acylglycerone phosphate (18:1) | endoplasmic reticulum membrane | 2.3.1.15, 2.3.1.42 | YOL4_SCHPO | -
r_2316: glycerol-3-phosphate acyltransferase (16:0), lipid particle | glycerol 3-phosphate + palmitoyl-CoA -> CoA + 1-acyl-sn-glycerol 3-phosphate (16:0) | lipid particle | 2.3.1.15, 2.3.1.42 | YOL4_SCHPO | -
r_2340: 1-acyl-sn-glycerol-3-phosphate acyltransferase (1-16:0, 2-18:1), lipid particle | oleoyl-CoA + 1-acyl-sn-glycerol 3-phosphate (16:0) -> CoA + phosphatidate (1-16:0, 2-18:1) | lipid particle | 2.3.1.51, 3.1.1.3 | YLD2_SCHPO or YEX5_SCHPO | -
r_2317: glycerol-3-phosphate acyltransferase (16:1), lipid particle | glycerol 3-phosphate + palmitoleoyl-CoA(4-) -> CoA + 1-acyl-sn-glycerol 3-phosphate (16:1) | lipid particle | 2.3.1.15, 2.3.1.42 | YOL4_SCHPO | -